Organism: Acetoanaerobium sticklandii DSM 519, genome GCF_000196455.1 (Clostridia); 4 of 8 orthologous groups of one pathway present.

- UbiE, Ubiquinone/menaquinone biosynthesis C-methylase UbiE/MenG (COG2226): CLOST_RS00495 (WP_013360284.1, 201 aa), CLOST_RS03395 (WP_013360845.1, 192 aa), CLOST_RS03445 (WP_013360856.1, 250 aa), CLOST_RS03755 (WP_013360917.1, 205 aa), CLOST_RS03775 (WP_013360921.1, 251 aa), CLOST_RS03845 (WP_013360935.1, 197 aa)
- BioF, 7-keto-8-aminopelargonate synthetase (COG0156; EC 2.3.1.47): CLOST_RS08225 (WP_013361833.1, 395 aa)
- BioB, Biotin synthase (COG0502; EC 2.8.1.6): CLOST_RS04460 (WP_013361065.1, 348 aa)
- BirA2, Biotin-protein ligase (COG0340; EC 6.3.4.15): CLOST_RS04950 (WP_013361164.1, 317 aa)
Not found in this genome: CypX (COG2124), BioW (COG1424), BioA (COG0161), BioD (COG0132)

Pathway or system: Biotin biosynthesis.
